EMBL GEMs Bifidobacterium subtile LMG 11597: Alternate Carbon Metabolism
Organism: Bifidobacterium subtile LMG 11597
65 reactions and 49 genes.
The model file names no subsystems; reactions are grouped by the subsystem or pathway that their identifiers have in BiGG, VMH, KEGG or MetaCyc, so a group may be only a fragment of its pathway.

1. Alcohol dehydrogenase (glycerol), EC 1.1.1.72
   D-Glyceraldehyde + H+ + NADH <-> Glycerol + NAD+  (cytosol)
   Genes: WP_024462910.1 or WP_081672656.1

2. Glycerol dehydrogenase, EC 1.1.1.6
   Glycerol + NAD+ -> Dihydroxyacetone + H+ + NADH  (cytosol)
   Genes: WP_081672782.1

3. Alcohol dehydrogenase (butanol), EC 1.1.1, 1.1.1.-
   NAD+ + Butanol <-> Butanal + H+ + NADH  (cytosol)
   Genes: WP_024462910.1

4. Butyraldehyde:ferredoxin oxidoreductase
   Butanal + H2O + Ferredoxin (oxidized form 4:2) <-> Butyrate (n-C4:0) + 3 H+ + Ferredoxin (reduced form 4:2)  (cytosol)

5. Pyruvate synthase
   2-Oxobutanoate + CoA + Ferredoxin (oxidized form 4:2) <-> CO2 + H+ + Propanoyl-CoA + Ferredoxin (reduced form 4:2)  (cytosol)

6. Phosphate acetyltransferase, EC 2.3.1.8
   Phosphate + Propanoyl-CoA -> CoA + Propanoyl phosphate  (cytosol)
   Genes: WP_051245937.1

7. Propionate kinase, EC 2.7.2.15
   ADP + Propanoyl phosphate <-> ATP + Propionate (n-C3:0)  (cytosol)

8. Acetate-CoA ligase (ADP-forming), EC 6.2.1.13
   ATP + CoA + Propionate (n-C3:0) -> ADP + Phosphate + Propanoyl-CoA  (cytosol)

9. Allantoate amidohydrolase, EC 3.5.3.9
   Allantoate + 2 H+ + 2 H2O -> CO2 + 2 Ammonium + (-)-Ureidoglycolate  (cytosol)
   Genes: WP_024464410.1 or WP_081672636.1

10. L-fucose isomerase, EC 5.3.1.3
   D Arabinose <-> D-Ribulose  (cytosol)

11. Arginine deiminase, EC 3.5.3.6
   L-Arginine + H2O -> L-Citrulline + Ammonium  (cytosol)
   Genes: WP_024462589.1 or WP_024462594.1

12. L-ascorbate 6-phosphate lactonase, EC 3.1.1.-
   L-ascorbate-6-phosphate + H2O -> 3-keto-L-gulonate-6-phosphate + H+  (cytosol)
   Genes: WP_024462865.1

13. 3-keto-L-gulonate 6-phosphate decarboxylase, EC 4.1.1.85
   3-keto-L-gulonate-6-phosphate + H+ -> CO2 + L-Xylulose 5-phosphate  (cytosol)

14. L-xylulose 5-phosphate 3-epimerase, EC 5.1.3.22
   L-Xylulose 5-phosphate -> L-Ribulose 5-phosphate  (cytosol)

15. L-ribulose-phosphate 4-epimerase, EC 5.1.3.4
   L-Ribulose 5-phosphate <-> D-Xylulose 5-phosphate  (cytosol)
   Genes: WP_024463319.1

16. 3,5-cyclic-nucleotide phosphodiesterase
   H2O + Cyclic diguanosine monophosphate -> H+ + 5-Phosphoguanylyl(3->5)guanosine  (cytosol)
   Genes: WP_024463737.1

17. Cytidine hydrolase, EC 3.2.2.8
   Cytidine + H2O -> Cytosine + D-Ribose  (cytosol)
   Genes: WP_024463662.1

18. Ribokinase, EC 2.7.1.15
   ATP + D-Ribose -> ADP + H+ + Alpha-D-Ribose 5-phosphate  (cytosol)
   Genes: WP_024463035.1 or WP_024463661.1

19. Ribose 5-phosphate phosphatase
   H2O + Alpha-D-Ribose 5-phosphate -> Phosphate + D-Ribose  (cytosol)
   Genes: WP_024463432.1 or WP_051245953.1

20. Deoxyribokinase, EC 2.7.1.15
   ATP + Deoxyribose -> 2-Deoxy-D-ribose 5-phosphate + ADP + H+  (cytosol)
   Genes: WP_024463661.1

21. Deoxyribose-phosphate aldolase, EC 4.1.2.4
   2-Deoxy-D-ribose 5-phosphate -> Acetaldehyde + Glyceraldehyde 3-phosphate  (cytosol)

22. Beta-fructofuranosidase, EC 3.2.1.26
   H2O + Sucrose 6-phosphate -> D-Fructose + D-Glucose 6-phosphate  (cytosol)
   Genes: WP_024463632.1

23. Hexokinase (D-fructose:ATP), EC 2.7.1.4
   ATP + D-Fructose -> ADP + D-Fructose 6-phosphate + H+  (cytosol)
   Genes: WP_024463521.1

24. D-fructose 6-phosphate phosphatase
   D-Fructose 6-phosphate + H2O -> D-Fructose + Phosphate  (cytosol)
   Genes: WP_024463432.1 or WP_051245953.1

25. Mannose-6-phosphate isomerase, EC 5.3.1.8
   D-Mannose 6-phosphate <-> D-Fructose 6-phosphate  (cytosol)
   Genes: WP_024464272.1 or WP_024464394.1

26. Phosphoglucomutase, EC 5.4.2.5
   D-Glucose 1-phosphate <-> D-Glucose 6-phosphate  (cytosol)
   Genes: WP_024463005.1 or WP_024464238.1 or WP_051922010.1

27. Alpha,alpha-trehalose-phosphate synthase (UDP-forming), EC 2.4.1.15
   D-Glucose 6-phosphate + UDPglucose -> H+ + Alpha,alpha'-Trehalose 6-phosphate + UDP  (cytosol)
   Genes: WP_081672813.1

28. Trehalose-6-phosphate hydrolase, EC 3.2.1.93
   H2O + Alpha,alpha'-Trehalose 6-phosphate -> D-Glucose 6-phosphate + D-Glucose  (cytosol)
   Genes: WP_024463804.1 or WP_081672660.1

29. Trehalose-phosphatase, EC 3.1.3.12
   H2O + Alpha,alpha'-Trehalose 6-phosphate -> Phosphate + Trehalose  (cytosol)
   Genes: WP_081672813.1

30. Maltose trehalose isomerase, EC 5.4.99.16
   Trehalose <-> Maltose  (cytosol)
   Genes: WP_024463222.1 or WP_081672839.1

31. Amylomaltase (maltotriose), EC 2.4.1.25
   Maltose + Maltotriose -> D-Glucose + Maltotetraose  (cytosol)
   Genes: WP_024464322.1

32. Amylomaltase (maltotetraose), EC 2.4.1.25
   Maltose + Maltotetraose -> D-Glucose + Maltopentaose  (cytosol)
   Genes: WP_024464322.1

33. Amylomaltase (maltopentaose), EC 2.4.1.25
   Maltose + Maltopentaose -> D-Glucose + Maltohexaose  (cytosol)
   Genes: WP_024464322.1

34. Amylomaltase (maltohexaose), EC 2.4.1.25
   Maltose + Maltohexaose -> D-Glucose + Maltoheptaose  (cytosol)
   Genes: WP_024464322.1

35. Maltodextrin glucosidase (maltoheptaose), EC 3.2.1.20
   H2O + Maltoheptaose -> D-Glucose + Maltohexaose  (cytosol)
   Genes: WP_024462991.1 or WP_024463804.1

36. Maltodextrin glucosidase (maltohexaose), EC 3.2.1.20
   H2O + Maltohexaose -> D-Glucose + Maltopentaose  (cytosol)
   Genes: WP_024462991.1 or WP_024463804.1

37. Maltodextrin glucosidase (maltopentaose), EC 3.2.1.74
   H2O + Maltopentaose -> D-Glucose + Maltotetraose  (cytosol)
   Genes: WP_024462991.1 or WP_024463804.1

38. Maltodextrin glucosidase (maltotetraose)
   H2O + Maltotetraose -> D-Glucose + Maltotriose  (cytosol)
   Genes: WP_024462991.1 or WP_024463804.1 or WP_024464137.1

39. Maltodextrin glucosidase (maltotriose), EC 3.2.1.20
   H2O + Maltotriose -> D-Glucose + Maltose  (cytosol)
   Genes: WP_024462991.1 or WP_024463804.1 or WP_024464137.1

40. Glycerol-3-phosphatase, EC 3.1.3.21
   Glycerol 3-phosphate + H2O -> Glycerol + Phosphate  (cytosol)
   Genes: WP_024463432.1 or WP_051245953.1

41. A-galactosidase (melibiose), EC 3.2.1.22
   H2O + Melibiose -> D-Galactose + D-Glucose  (cytosol)
   Genes: WP_024462991.1 or WP_024464420.1

42. Galactokinase, EC 2.7.1.6
   ATP + D-Galactose <-> ADP + Alpha-D-Galactose 1-phosphate + H+  (cytosol)
   Genes: WP_024462671.1

43. Gluconokinase, EC 2.7.1.12
   ATP + D-Gluconate -> 6-Phospho-D-gluconate + ADP + H+  (cytosol)
   Genes: WP_081672592.1

44. 3-hydroxyadipyl-CoA dehydrogenase (NAD+), EC 1.1.1.35
   (3S)-3-Hydroxyadipyl-CoA + NAD+ <-> H+ + NADH + 3-Oxoadipyl-CoA  (cytosol)
   Genes: WP_024463428.1

45. Hydroxypyruvate reductase (NADH), EC 1.1.1.81
   H+ + Hydroxypyruvate + NADH -> (R)-Glycerate + NAD+  (cytosol)
   Genes: WP_081672774.1

46. Tartronate semialdehyde reductase, EC 1.1.1.60
   2-Hydroxy-3-oxopropanoate + H+ + NADH <-> (R)-Glycerate + NAD+  (cytosol)
   Genes: WP_081672833.1

47. Ketoinositol reductase
   Myo-Inositol + NADP+ <-> H+ + NADPH + 2-Inosose  (cytosol)

48. B-galactosidase, EC 3.2.1.23
   H2O + Lactose -> D-Galactose + D-Glucose  (cytosol)
   Genes: WP_024463814.1

49. B-galactosidase, EC 3.2.1.23
   H2O + Lactose -> D-Galactose + D-Glucose  (periplasm)
   Genes: WP_024463814.1

50. Lacaldehyde reductase (S-propane-1,2-diol forming), EC 1.1.1.77
   H+ + L-Lactaldehyde + NADH <-> (S)-Propane-1,2-diol + NAD+  (cytosol)
   Genes: WP_024462910.1

51. 2-methylcitrate dehydratase, EC 4.2.1.79
   2-Methylcitrate -> Cis-2-Methylaconitate + H2O  (cytosol)

52. 2-methylisocitrate dehydratase, EC 4.2.1.99
   Cis-2-Methylaconitate + H2O <-> Methylisocitrate  (cytosol)
   Genes: WP_024463653.1

53. 2-Oxobutanoate formate lyase, EC 2.3.1.54
   2-Oxobutanoate + CoA -> Formate + Propanoyl-CoA  (cytosol)
   Genes: WP_024462732.1 or (WP_024462732.1 and WP_024462733.1) or (WP_024464145.1 and WP_081672787.1)

54. Phosphoglycolate phosphatase, EC 3.1.3.18
   2-Phosphoglycolate + H2O -> Glycolate + Phosphate  (cytosol)
   Genes: WP_024464514.1 or WP_051922010.1

55. Glycolate oxidase
   Glycolate + Ubiquinone-8 -> Glyoxylate + Ubiquinol-8  (cytosol)
   Genes: WP_081672744.1

56. Glycolate oxidase
   Glycolate + Menaquinone 8 -> Glyoxylate + Menaquinol 8  (cytosol)
   Genes: WP_081672744.1

57. Glycolate oxidase
   2-Demethylmenaquinone 8 + Glycolate -> 2-Demethylmenaquinol 8 + Glyoxylate  (cytosol)
   Genes: WP_081672744.1

58. Phosphomannomutase, EC 5.4.2.8
   D-Mannose 1-phosphate <-> D-Mannose 6-phosphate  (cytosol)
   Genes: WP_024462713.1

59. Mannose 6-phosphate phosphatase
   H2O + D-Mannose 6-phosphate -> D-Mannose + Phosphate  (cytosol)
   Genes: WP_024463432.1 or WP_024464000.1 or WP_051245953.1

60. Hexokinase (D-mannose:ATP), EC 2.7.1.7
   ATP + D-Mannose -> ADP + H+ + D-Mannose 6-phosphate  (cytosol)

61. Sucrose hydrolyzing enzyme, EC 3.2.1.48
   H2O + Sucrose -> D-Fructose + D-Glucose  (cytosol)
   Genes: WP_024463632.1 or WP_024463804.1

62. UDPglucose 4-epimerase, EC 5.1.3.2
   UDPglucose <-> UDPgalactose  (cytosol)
   Genes: WP_024462602.1

63. Uridine hydrolase, EC 3.2.2.3
   H2O + Uridine -> D-Ribose + Uracil  (cytosol)
   Genes: WP_024463662.1

64. Xylose isomerase, EC 5.3.1.5
   D-Xylose <-> D-Xylulose  (cytosol)

65. Xylulokinase, EC 2.7.1.17
   ATP + D-Xylulose -> ADP + H+ + D-Xylulose 5-phosphate  (cytosol)
   Genes: WP_033502470.1